Organism: Zea mays
Source: MapMan bin assignment (PLAZA 5.0)

Genes assigned to this bin (11):
Zm00001eb206180, LOC100216774, LOC100275576, LOC100383983, LOC100273788, Zm00001eb022190, Zm00001eb272390, LOC100193654, LOC103653535, LOC103650260, LOC103645818

MapMan bin: RNA biosynthesis > RNA polymerase II-dependent transcription > transcription co-activation > SAGA complex > SPT recruitment module > component ADA1
Identifier: 15.3.4.3.3.2
Parent bin: RNA biosynthesis > RNA polymerase II-dependent transcription > transcription co-activation > SAGA complex > SPT recruitment module
